A KEGG organism pathway
Organism: Tropheryma whipplei Twist (Prokaryotes > Bacteria > Actinomycetota > Tropheryma)
Projected from a reference pathway through KEGG orthologs, so not all of it need apply to this organism.

[Reactions]
- UDP-N-acetyl-alpha-D-glucosamine => UDP-N-acetyl-3-(1-carboxyvinyl)-D-glucosamine. Phosphoenolpyruvate + UDP-N-acetyl-alpha-D-glucosamine <=> UDP-N-acetyl-3-(1-carboxyvinyl)-D-glucosamine + Orthophosphate (R00660, EC 2.5.1.7). Catalysed by UDP-N-acetylglucosamine 1-carboxyvinyltransferase: murA (TWT_508).
- UDP-N-acetyl-3-(1-carboxyvinyl)-D-glucosamine => UDP-N-acetylmuramate. UDP-N-acetylmuramate + NAD+ <=> UDP-N-acetyl-3-(1-carboxyvinyl)-D-glucosamine + NADH + H+ (R03191, EC 1.3.1.98). Catalysed by UDP-N-acetylmuramate dehydrogenase: murB (TWT_718).
- UDP-N-acetylmuramate => UDP-N-acetylmuramoyl-L-alanine. ATP + UDP-N-acetylmuramate + L-Alanine <=> ADP + Orthophosphate + UDP-N-acetylmuramoyl-L-alanine (R03193, EC 6.3.2.8). Catalysed by UDP-N-acetylmuramate--alanine ligase: murC (TWT_229).
- UDP-N-acetylmuramoyl-L-alanine => UDP-N-acetylmuramoyl-L-alanyl-D-glutamate. ATP + UDP-N-acetylmuramoyl-L-alanine + D-Glutamate <=> ADP + Orthophosphate + UDP-N-acetylmuramoyl-L-alanyl-D-glutamate (R02783, EC 6.3.2.9). Catalysed by UDP-N-acetylmuramoylalanine--D-glutamate ligase: murD (TWT_226).
- UDP-N-acetylmuramoyl-L-alanyl-gamma-D-glutamyl-L-lysine + D-Alanyl-D-alanine => UDPMurNAc(oyl-L-Ala-D-gamma-Glu-L-Lys-D-Ala-D-Ala). ATP + UDP-N-acetylmuramoyl-L-alanyl-gamma-D-glutamyl-L-lysine + D-Alanyl-D-alanine <=> ADP + Orthophosphate + UDPMurNAc(oyl-L-Ala-D-gamma-Glu-L-Lys-D-Ala-D-Ala) (R04573, EC 6.3.2.10). Catalysed by UDP-N-acetylmuramoyl-tripeptide--D-alanyl-D-alanine ligase: murF (TWT_223).
- UDPMurNAc(oyl-L-Ala-D-gamma-Glu-L-Lys-D-Ala-D-Ala) + di-trans,poly-cis-Undecaprenyl phosphate => MurAc(oyl-L-Ala-D-gamma-Glu-L-Lys-D-Ala-D-Ala)-diphospho-undecaprenol. UDPMurNAc(oyl-L-Ala-D-gamma-Glu-L-Lys-D-Ala-D-Ala) + di-trans,poly-cis-Undecaprenyl phosphate <=> UMP + MurAc(oyl-L-Ala-D-gamma-Glu-L-Lys-D-Ala-D-Ala)-diphospho-undecaprenol (R05629, EC 2.7.8.13). Catalysed by phospho-N-acetylmuramoyl-pentapeptide-transferase: murX (TWT_224).
- MurAc(oyl-L-Ala-D-gamma-Glu-L-Lys-D-Ala-D-Ala)-diphospho-undecaprenol => Undecaprenyl-diphospho-N-acetylmuramoyl-(N-acetylglucosamine)-L-alanyl-gamma-D-glutamyl-L-lysyl-D-alanyl-D-alanine. MurAc(oyl-L-Ala-D-gamma-Glu-L-Lys-D-Ala-D-Ala)-diphospho-undecaprenol + UDP-N-acetyl-alpha-D-glucosamine <=> Undecaprenyl-diphospho-N-acetylmuramoyl-(N-acetylglucosamine)-L-alanyl-gamma-D-glutamyl-L-lysyl-D-alanyl-D-alanine + UDP (R05662, EC 2.4.1.227). Catalysed by UDP-N-acetylglucosamine--N-acetylmuramyl-(pentapeptide) pyrophosphoryl-undecaprenol N-acetylglucosamine transferase: murG (TWT_228).
- Undecaprenyl-diphospho-N-acetylmuramoyl-(N-acetylglucosamine)-L-alanyl-gamma-D-glutamyl-L-lysyl-D-alanyl-D-alanine => Undecaprenyl-diphospho-N-acetylmuramoyl-(N-acetylglucosamine)-L-alanyl-D-isoglutaminyl-L-lysyl-D-alanyl-D-alanine. ATP + Undecaprenyl-diphospho-N-acetylmuramoyl-(N-acetylglucosamine)-L-alanyl-gamma-D-glutamyl-L-lysyl-D-alanyl-D-alanine + Ammonia <=> ADP + Orthophosphate + Undecaprenyl-diphospho-N-acetylmuramoyl-(N-acetylglucosamine)-L-alanyl-D-isoglutaminyl-L-lysyl-D-alanyl-D-alanine (R05030, EC 6.3.5.13). Catalysed by lipid II isoglutaminyl synthase (glutamine-hydrolysing): TWT_498.
- UDP-N-acetylmuramoyl-L-alanyl-D-glutamate => UDP-N-acetylmuramoyl-L-alanyl-gamma-D-glutamyl-meso-2,6-diaminopimelate. ATP + UDP-N-acetylmuramoyl-L-alanyl-D-glutamate + meso-2,6-Diaminoheptanedioate <=> ADP + Orthophosphate + UDP-N-acetylmuramoyl-L-alanyl-gamma-D-glutamyl-meso-2,6-diaminopimelate (R02788, EC 6.3.2.13). Catalysed by UDP-N-acetylmuramoyl-L-alanyl-D-glutamate--2,6-diaminopimelate ligase: murE (TWT_225).
- UDP-N-acetylmuramoyl-L-alanyl-gamma-D-glutamyl-meso-2,6-diaminopimelate + D-Alanyl-D-alanine => UDP-N-acetylmuramoyl-L-alanyl-D-glutamyl-6-carboxy-L-lysyl-D-alanyl-D-alanine. ATP + UDP-N-acetylmuramoyl-L-alanyl-gamma-D-glutamyl-meso-2,6-diaminopimelate + D-Alanyl-D-alanine <=> ADP + Orthophosphate + UDP-N-acetylmuramoyl-L-alanyl-D-glutamyl-6-carboxy-L-lysyl-D-alanyl-D-alanine (R04617, EC 6.3.2.10). Catalysed by UDP-N-acetylmuramoyl-tripeptide--D-alanyl-D-alanine ligase: murF.
- UDP-N-acetylmuramoyl-L-alanyl-D-glutamyl-6-carboxy-L-lysyl-D-alanyl-D-alanine + di-trans,poly-cis-Undecaprenyl phosphate => Undecaprenyl-diphospho-N-acetylmuramoyl-L-alanyl-D-glutamyl-meso-2,6-diaminopimeloyl-D-alanyl-D-alanine. UDP-N-acetylmuramoyl-L-alanyl-D-glutamyl-6-carboxy-L-lysyl-D-alanyl-D-alanine + di-trans,poly-cis-Undecaprenyl phosphate <=> UMP + Undecaprenyl-diphospho-N-acetylmuramoyl-L-alanyl-D-glutamyl-meso-2,6-diaminopimeloyl-D-alanyl-D-alanine (R05630, EC 2.7.8.13). Catalysed by phospho-N-acetylmuramoyl-pentapeptide-transferase: murX.
- Undecaprenyl-diphospho-N-acetylmuramoyl-L-alanyl-D-glutamyl-meso-2,6-diaminopimeloyl-D-alanyl-D-alanine => Undecaprenyl-diphospho-N-acetylmuramoyl-(N-acetylglucosamine)-L-alanyl-D-glutamyl-meso-2,6-diaminopimeloyl-D-alanyl-D-alanine. Undecaprenyl-diphospho-N-acetylmuramoyl-L-alanyl-D-glutamyl-meso-2,6-diaminopimeloyl-D-alanyl-D-alanine + UDP-N-acetyl-alpha-D-glucosamine <=> Undecaprenyl-diphospho-N-acetylmuramoyl-(N-acetylglucosamine)-L-alanyl-D-glutamyl-meso-2,6-diaminopimeloyl-D-alanyl-D-alanine + UDP (R05032, EC 2.4.1.227). Catalysed by UDP-N-acetylglucosamine--N-acetylmuramyl-(pentapeptide) pyrophosphoryl-undecaprenol N-acetylglucosamine transferase: murG.
- UDP-N-acetyl-3-(1-carboxyvinyl)-D-glucosamine => UDP-N-acetylmuramate. UDP-N-acetylmuramate + NADP+ <=> UDP-N-acetyl-3-(1-carboxyvinyl)-D-glucosamine + NADPH + H+ (R03192, EC 1.3.1.98). Catalysed by UDP-N-acetylmuramate dehydrogenase: murB.
- D-Alanine <=> D-Alanyl-D-alanine. ATP + 2 D-Alanine <=> ADP + Orthophosphate + D-Alanyl-D-alanine (R01150, EC 6.3.2.4). Catalysed by D-alanine-D-alanine ligase: ddlA (TWT_505).
- trans,trans-Farnesyl diphosphate => di-trans,poly-cis-Undecaprenyl diphosphate. trans,trans-Farnesyl diphosphate + 8 Isopentenyl diphosphate <=> di-trans,poly-cis-Undecaprenyl diphosphate + 8 Diphosphate (R06447, EC 2.5.1.31). Catalysed by undecaprenyl diphosphate synthase: uppS (TWT_286).
- di-trans,poly-cis-Undecaprenyl diphosphate => di-trans,poly-cis-Undecaprenyl phosphate. di-trans,poly-cis-Undecaprenyl diphosphate + H2O <=> di-trans,poly-cis-Undecaprenyl phosphate + Orthophosphate (R05627, EC 3.6.1.27). Catalysed by undecaprenyl-diphosphatase: TWT_315.

[Other genes on the map]
- pbpB (TWT_222): penicillin-binding protein 2 [K03587; EC 3.4.16.4]
- pbpA (TWT_776): penicillin-binding protein [K05364]
- dacB (TWT_327): serine-type D-Ala-D-Ala carboxypeptidase [K07258; EC 3.4.16.4]

The pathway described above: Peptidoglycan biosynthesis - Tropheryma whipplei Twist
KEGG pathway twh00550
Class: Metabolism > Glycan biosynthesis and metabolism
